Organism: Salibaculum griseiflavum. Proteins placed by automatic annotation (unreviewed entries).

Sub-pathway: (S)-lactate from pyruvate
Step 1 of 1: L-lactate dehydrogenase (EC 1.1.1.27). Genes: ldh (DFK10_00010, A0A2V1PBJ8)
  (S)-lactate + NAD(+) = pyruvate + NADH + H(+) [RHEA:23444]

Pathway: pyruvate fermentation to lactate (fermentation) in Salibaculum griseiflavum.
